A KEGG organism pathway
Organism: Candidatus Arthromitus sp. SFB-rat-Yit (Prokaryotes > Bacteria > Clostridia > Neoarthromitus)
Projected from a reference pathway through KEGG orthologs, so not all of it need apply to this organism.

## Reactions
- Cys-Gly => Glycine + L-Cysteine. Cys-Gly + H2O <=> L-Cysteine + Glycine (R00899, EC 3.4.11.1, 3.4.13.-). Catalysed by leucyl aminopeptidase: pepA (RATSFB_1293); dipeptidase D: pepD (RATSFB_0194).
- R-S-Cysteinylglycine => S-Substituted L-cysteine + Glycine. R-S-Cysteinylglycine + H2O <=> S-Substituted L-cysteine + Glycine (R04951, EC 3.4.11.1, 3.4.13.-). Catalysed by leucyl aminopeptidase: pepA; dipeptidase D: pepD.
- NADP+ => NADPH. 6-Phospho-D-gluconate + NADP+ <=> D-Ribulose 5-phosphate + CO2 + NADPH + H+ (R01528, EC 1.1.1.44). Catalysed by 6-phosphogluconate dehydrogenase: gnd (RATSFB_0310).
- NADP+ => NADPH. beta-D-Glucose 6-phosphate + NADP+ <=> D-Glucono-1,5-lactone 6-phosphate + NADPH + H+ (R02736, EC 1.1.1.363, 1.1.1.49). Catalysed by glucose-6-phosphate 1-dehydrogenase: zwf (RATSFB_0311).
- Putrescine => Spermidine. S-Adenosylmethioninamine + Putrescine <=> 5'-Methylthioadenosine + Spermidine (R01920, EC 2.5.1.16). Catalysed by spermidine synthase: speE (RATSFB_0171).
- Cadaverine => Aminopropylcadaverine. S-Adenosylmethioninamine + Cadaverine <=> 5'-Methylthioadenosine + Aminopropylcadaverine (R08359, EC 2.5.1.16). Catalysed by spermidine synthase: speE.

## Compounds on the reference map, across all species
NADPH; NADP+; Acetyl-CoA; L-Glutamate; Glycine; Glutathione; Ascorbate; L-Ornithine; L-Cysteine; Glutathione disulfide; Putrescine; L-Amino acid; Spermidine; gamma-L-Glutamyl-L-cysteine; Spermine; RX; Cys-Gly; Cadaverine; 5-Oxoproline; Trypanothione; R-S-Glutathione; Trypanothione disulfide; Bis-gamma-glutamylcystine; (5-L-Glutamyl)-L-amino acid; Dehydroascorbate; S-Substituted L-cysteine; S-Substituted N-acetyl-L-cysteine; R-S-Cysteinylglycine; Glutathionylspermidine; Glutathionylspermine; Bis(glutathionyl)spermine; Bis(glutathionyl)spermine disulfide; Aminopropylcadaverine; Glutathionylaminopropylcadaverine; Homotrypanothione; Homotrypanothione disulfide; Tryparedoxin; Tryparedoxin disulfide

The pathway described above: Glutathione metabolism - Candidatus Arthromitus sp. SFB-rat-Yit
KEGG pathway asb00480
Class: Metabolism > Metabolism of other amino acids

## Related pathways
- Arginine biosynthesis; Alanine, aspartate and glutamate metabolism; Cysteine and methionine metabolism; Taurine and hypotaurine metabolism
